Target: Ankrd60
Organism: Rattus norvegicus (translated from human by orthology)
Evidence: text mining, prediction, high-throughput screens or automatic expansion of pathway diagrams; not curated as such by hand
Identifier: A0A8I6GJA8

Text-mined or predicted regulation:
- Transcription factors without a cited paper, each regulates transcription of Ankrd60: A0A8I5ZMQ8, Egr1, Fos, Foxp1, Mitf, Tfap2c [PAZAR, DoRothEA confidence D]